Glutamate metabolism in Bhargavaea cecembensis DSE10
Subsystem of EMBL GEMs Bhargavaea cecembensis DSE10, a genome-scale metabolic model of Bhargavaea cecembensis DSE10. It holds 5 reactions and 8 genes.
The model file names no subsystems; reactions are grouped by the subsystem or pathway that their identifiers have in BiGG, VMH, KEGG or MetaCyc, so a group may be only a fragment of its pathway.

- ATP + L-Glutamate + Ammonium → ADP + L-Glutamine + H+ + Phosphate in the cytosol. Glutamine synthetase (EC 6.3.1.2), encoded by WP_008297842.1 or WP_035002070.1.
- L-Glutamine + H2O → L-Glutamate + Ammonium in the cytosol. Glutaminase (EC 6.3.5.5), encoded by WP_008299105.1 or WP_008301428.1.
- L-Glutamate + H2O + NAD+ → 2-Oxoglutarate + H+ + NADH + Ammonium in the cytosol. Glutamate dehydrogenase  NAD (EC 1.4.1.4), encoded by WP_008301153.1.
- L-Glutamate + H2O + NADP+ ⇌ 2-Oxoglutarate + H+ + NADPH + Ammonium in the cytosol. Glutamate dehydrogenase (NADP) (EC 1.4.1.4), encoded by WP_008296485.1.
- 2-Oxoglutarate + L-Glutamine + H+ + NADPH → 2 L-Glutamate + NADP+ in the cytosol. Glutamate synthase (NADPH) (EC 1.4.1.13), encoded by WP_008299618.1 and WP_008299619.1.

Genes: WP_008297842.1, WP_035002070.1, WP_008301153.1, WP_008296485.1, WP_008299105.1, WP_008301428.1, WP_008299618.1, WP_008299619.1